Galactose metabolism in Kosakonia arachidis

Class: Carbohydrate metabolism. Proteins placed by automatic annotation (unreviewed entries).

Member: galactokinase (EC 2.7.1.6). Genes: galK (SAMN05192562_101577, A0A1I6YJN7)
  alpha-D-galactose + ATP = alpha-D-galactose 1-phosphate + ADP + H(+) [RHEA:13553]
Member: UDP-glucose--hexose-1-phosphate uridylyltransferase (EC 2.7.7.12). Genes: SAMN05192562_101578 (A0A1I6YK67)
  alpha-D-galactose 1-phosphate + UDP-alpha-D-glucose = alpha-D-glucose 1-phosphate + UDP-alpha-D-galactose [RHEA:13989]
Member: UDP-glucose 4-epimerase (EC 5.1.3.2). Genes: SAMN05192562_101579 (A0A1I6YKN4)
  UDP-alpha-D-glucose = UDP-alpha-D-galactose [RHEA:22168]
